Organism: Elaeis guineensis
Source: MapMan bin assignment (PLAZA 5.0)

Genes assigned to this bin (2):
- p5.00_sc00135_p0056
- p5.00_sc00001_p0207

MapMan bin: Protein modification > phosphorylation > TKL protein kinase superfamily > protein kinase (LRR-VII)
Identifier: 18.4.1.7
Parent bin: Protein modification > phosphorylation > TKL protein kinase superfamily
